Cytoskeleton organisation > microfilament network > actin-membrane compartment interaction > NET-type actin-membrane nexus protein families > actin-binding protein (NET3)
Oryza sativa Japonica Group, MapMan bin assignment (MapMan store resource 541)

Identifier: 20.2.5.1.3
Parent bin: Cytoskeleton organisation > microfilament network > actin-membrane compartment interaction > NET-type actin-membrane nexus protein families

Genes assigned to this bin (1):
- LOC4344216 (protein NETWORKED 3C)
